Menaquinone biosynthesis in Pseudomonas tritici

Class: Quinol/quinone metabolism. Proteins placed by automatic annotation (unreviewed entries).

Sub-pathway: menaquinol from 1,4-dihydroxy-2-naphthoate
Step 2 of 2: demethylmenaquinone methyltransferase (EC 2.1.1.163); 2-methoxy-6-polyprenyl-1,4-benzoquinol methylase (EC 2.1.1.201). Genes: ubiE (HU722_0002860, A0A8H9YN85)
  a 2-demethylmenaquinol + S-adenosyl-L-methionine = a menaquinol + S-adenosyl-L-homocysteine + H(+) [RHEA:42640]
  a 2-methoxy-6-(all-trans-polyprenyl)benzene-1,4-diol + S-adenosyl-L-methionine = a 5-methoxy-2-methyl-3-(all-trans-polyprenyl)benzene-1,4-diol + S-adenosyl-L-homocysteine + H(+) [RHEA:28286]
